Organism: Arthrobacter crusticola. Proteins placed by automatic annotation (unreviewed entries).

Sub-pathway: D-glyceraldehyde 3-phosphate and acetaldehyde from 2-deoxy-alpha-D-ribose 1-phosphate
Step 2 of 2: deoxyribose-phosphate aldolase (EC 4.1.2.4). Genes: deoC (E2F48_06685, A0A4R5TZW7)
  2-deoxy-D-ribose 5-phosphate = D-glyceraldehyde 3-phosphate + acetaldehyde [RHEA:12821]

Pathway: 2-deoxy-D-ribose 1-phosphate degradation (carbohydrate degradation) in Arthrobacter crusticola.
